# Quorum sensing - Spiroplasma platyhelix
KEGG pathway splt02024
Organism: Spiroplasma platyhelix (Prokaryotes > Bacteria > Mycoplasmatota > Spiroplasma)
Projected from a reference pathway through KEGG orthologs, so not all of it need apply to this organism.
Class: Cellular Processes > Cellular community - prokaryotes

## Genes
yidC (SPLAT_v1c06740): inner membrane protein translocase component YidC [K03217]
secDF (SPLAT_v1c05170): bifunctional preprotein translocase subunit SecD/SecF [K12257]
secG (SPLAT_v1c01510): preprotein translocase subunit SecG [K03075]
secY (SPLAT_v1c01140): preprotein translocase subunit SecY [K03076]
secA (SPLAT_v1c00540): preprotein translocase subunit SecA [K03070; EC 7.4.2.8]
ftsY (SPLAT_v1c05590): signal recognition particle-docking protein FtsY [K03110]
ffh (SPLAT_v1c04250): signal recognition particle protein [K03106; EC 3.6.5.4]
